One subsystem of EMBL GEMs Tetrasphaera jenkinsii Ben 74, a genome-scale metabolic model of Tetrasphaera jenkinsii Ben 74: 20 reactions and 26 genes.
The model file names no subsystems; reactions are grouped by the subsystem or pathway that their identifiers have in BiGG, VMH, KEGG or MetaCyc, so a group may be only a fragment of its pathway.

1. Adenylosuccinate synthase, EC 6.3.4.4
   L-Aspartate + GTP + IMP → N6-(1,2-Dicarboxyethyl)-AMP + GDP + 2 H+ + Phosphate  (cytosol)
   Genes: WP_048547358.1

2. Adenylsuccinate lyase, EC 4.3.2.2
   N6-(1,2-Dicarboxyethyl)-AMP ⇌ AMP + Fumarate  (cytosol)
   Genes: WP_048543438.1

3. Adenylosuccinate lyase, EC 4.3.2.2
   (S)-2-[5-Amino-1-(5-phospho-D-ribosyl)imidazole-4-carboxamido]succinate ⇌ 5-Amino-1-(5-Phospho-D-ribosyl)imidazole-4-carboxamide + Fumarate  (cytosol)
   Genes: WP_048543438.1

4. Phosphoribosylaminoimidazolecarboxamide formyltransferase, EC 2.1.2.3
   10-Formyltetrahydrofolate + 5-Amino-1-(5-Phospho-D-ribosyl)imidazole-4-carboxamide ⇌ 5-Formamido-1-(5-phospho-D-ribosyl)imidazole-4-carboxamide + 5,6,7,8-Tetrahydrofolate  (cytosol)
   Genes: WP_084733568.1

5. IMP cyclohydrolase, EC 3.5.4.10
   H2O + IMP ⇌ 5-Formamido-1-(5-phospho-D-ribosyl)imidazole-4-carboxamide  (cytosol)
   Genes: WP_084733568.1

6. Phosphoribosylglycinamide formyltransferase, EC 2.1.2.2
   10-Formyltetrahydrofolate + N1-(5-Phospho-D-ribosyl)glycinamide ⇌ N2-Formyl-N1-(5-phospho-D-ribosyl)glycinamide + H+ + 5,6,7,8-Tetrahydrofolate  (cytosol)
   Genes: WP_084733567.1

7. Phosphoribosylformylglycinamidine synthase, EC 6.3.5.3
   ATP + N2-Formyl-N1-(5-phospho-D-ribosyl)glycinamide + L-Glutamine + H2O → ADP + 2-(Formamido)-N1-(5-phospho-D-ribosyl)acetamidine + L-Glutamate + H+ + Phosphate  (cytosol)
   Genes: WP_048545247.1

8. Phosphoribosylaminoimidazole synthase, EC 6.3.3.1
   ATP + 2-(Formamido)-N1-(5-phospho-D-ribosyl)acetamidine → ADP + 5-amino-1-(5-phospho-D-ribosyl)imidazole + 2 H+ + Phosphate  (cytosol)
   Genes: WP_048543994.1

9. Aspartate carbamoyltransferase, EC 2.1.3.2
   L-Aspartate + Carbamoyl phosphate → N-Carbamoyl-L-aspartate + H+ + Phosphate  (cytosol)
   Genes: WP_048545053.1

10. Dihydroorotase, EC 3.5.2.3
   (S)-Dihydroorotate + H2O ⇌ N-Carbamoyl-L-aspartate + H+  (cytosol)
   Genes: WP_048545051.1

11. CTP synthase (glutamine), EC 6.3.4.2
   ATP + L-Glutamine + H2O + UTP → ADP + CTP + L-Glutamate + 2 H+ + Phosphate  (cytosol)
   Genes: WP_048545106.1

12. Dihydroorotic acid (menaquinone-8)
   (S)-Dihydroorotate + Menaquinone 8 → Menaquinol 8 + Orotate  (cytosol)
   Genes: WP_048546355.1 and WP_048549047.1

13. Orotate phosphoribosyltransferase, EC 2.4.2.10
   Orotidine 5'-phosphate + Diphosphate ⇌ Orotate + 5-Phospho-alpha-D-ribose 1-diphosphate  (cytosol)
   Genes: WP_048547303.1 or WP_048548627.1

14. Glutamine phosphoribosyldiphosphate amidotransferase, EC 2.4.2.14
   L-Glutamine + H2O + 5-Phospho-alpha-D-ribose 1-diphosphate → L-Glutamate + Diphosphate + 5-Phospho-beta-D-ribosylamine  (cytosol)
   Genes: WP_048543886.1 or WP_048543999.1

15. Phosphoribosylglycinamide synthase, EC 6.3.4.13
   ATP + Glycine + 5-Phospho-beta-D-ribosylamine ⇌ ADP + N1-(5-Phospho-D-ribosyl)glycinamide + H+ + Phosphate  (cytosol)
   Genes: WP_048547349.1

16. IMP dehydrogenase, EC 1.1.1.205
   H2O + IMP + NAD+ → H+ + NADH + Xanthosine 5'-phosphate  (cytosol)
   Genes: WP_048544560.1 or WP_048545350.1 or WP_048548862.1 or WP_053079706.1 or (WP_048543955.1 and WP_048544765.1 and WP_048548862.1)

17. GMP synthase, EC 6.3.5.2
   ATP + Ammonium + Xanthosine 5'-phosphate → AMP + GMP + 2 H+ + Diphosphate  (cytosol)
   Genes: WP_084733980.1

18. GMP synthase, EC 6.3.5.2
   ATP + L-Glutamine + H2O + Xanthosine 5'-phosphate → AMP + L-Glutamate + GMP + 2 H+ + Diphosphate  (cytosol)
   Genes: WP_048544782.1 or WP_084733980.1

19. Orotidine-5'-phosphate decarboxylase, EC 4.1.1.23
   H+ + Orotidine 5'-phosphate → CO2 + UMP  (cytosol)
   Genes: WP_048546357.1

20. Phosphoribosylaminoimidazolesuccinocarboxamide synthase, EC 6.3.2.6
   5-amino-1-(5-phospho-D-ribosyl)imidazole-4-carboxylate + L-Aspartate + ATP → (S)-2-[5-Amino-1-(5-phospho-D-ribosyl)imidazole-4-carboxamido]succinate + ADP + H+ + Phosphate  (cytosol)
   Genes: WP_084733738.1

Subsystem: Purine and Pyrimidine Biosynthesis